MapMan bin: Protein homeostasis > ubiquitin-proteasome system > ubiquitin-fold protein conjugation > RUB/NEDD8 conjugation (neddylation) > RUB ligase E3 activities > RUB ligase E3 protein (DCN1)
Species: Amborella trichopoda
Database: MapMan bin assignment (PLAZA 5.0)
Identifier: 19.2.2.3.4.2
Parent bin: Protein homeostasis > ubiquitin-proteasome system > ubiquitin-fold protein conjugation > RUB/NEDD8 conjugation (neddylation) > RUB ligase E3 activities

Genes assigned to this bin (1):
- ATR0605G256
